TCA cycle in Candidatus Ruthia magnifica Cm Calyptogena magnifica

Genome GCF_000015105.1 (Gammaproteobacteria); 9 of 16 orthologous groups present.

- GltA, Citrate synthase (COG0372; EC 2.3.3.16): RMAG_RS05315 (WP_011738392.1, 378 aa)
  oxaloacetate + acetyl-CoA + H2O = citrate + CoA + H(+)
- AcnB, Aconitase B (COG1049; EC 4.2.1.3): RMAG_RS04920 (WP_011738323.1, 852 aa)
  citrate = D-threo-isocitrate
- Icd, Isocitrate dehydrogenase (COG0538; EC 1.1.1.42): RMAG_RS02125 (WP_024792305.1, 416 aa)
  D-threo-isocitrate + NADP(+) = 2-oxoglutarate + CO2 + NADPH
- LeuB, Isocitrate dehydrogenase (COG0473; EC 1.1.1.42): RMAG_RS00545 (WP_011737523.1, 356 aa)
  D-threo-isocitrate + NADP(+) = 2-oxoglutarate + CO2 + NADPH
- SucD, Succinyl-CoA synthetase, alpha subunit (COG0074; EC 6.2.1.5): RMAG_RS00775 (WP_011737565.1, 289 aa)
  succinate + ATP + CoA = succinyl-CoA + ADP + phosphate
- SucC, Succinyl-CoA synthetase, beta subunit (COG0045; EC 6.2.1.5): RMAG_RS00780 (WP_011737566.1, 386 aa)
  succinate + ATP + CoA = succinyl-CoA + ADP + phosphate
- SdhA, Succinate dehydrogenase, flavoprotein subunit (COG1053; EC 1.3.5.1): RMAG_RS00480 (WP_011737513.1, 627 aa)
  a quinone + succinate = fumarate + a quinol
- TtdA, Fumarate hydratase class I, N-terminal domain (COG1951; EC 4.2.1.2): RMAG_RS03905 (WP_011738140.1, 496 aa)
  (S)-malate = fumarate + H2O
- FumA, Fumarate hydratase class I, C-terminal domain (COG1838; EC 4.2.1.2): RMAG_RS03905 (WP_011738140.1, 496 aa)
  (S)-malate = fumarate + H2O
Not found in this genome: AcnA (COG1048), IcdM (COG2838), SucA (COG0567), SdhB/FrdB (COG0479), FumC (COG0114), Mdh (COG0039), AllD (COG2055)
